Pathway: Streptomycin biosynthesis - Leptospira kirschneri
KEGG pathway lkr00521
Organism: Leptospira kirschneri (Prokaryotes > Bacteria > Spirochaetota > Leptospira)
Projected from a reference pathway through KEGG orthologs, so not all of it need apply to this organism.
Class: Metabolism > Biosynthesis of other secondary metabolites

Streptomycin is an aminocyclitol-aminoglycoside antibiotic produced by Streptomyces griseus. Streptomycin consists of aminocyclitol (streptidine), 6-deoxyhexose (streptose), and N-methyl-L-glucosamine moieties, which are formed by independent biosynthetic pathways. All of the moieties are derived from D-glucose. The streptidine moiety is synthesized via myo-inositol, which is then oxidized at C-1 and transaminated to give scyllo-inosamine. After phosphorylation, the compound is transamidinated by arginine. The same procedure is repeated at the C-3 position. The streptose moiety is made from D-glucose via a dTDP-glucose pathway. The exact biosynthetic route for the N-methyl-L-glucosamine moiety is unknown, though the biosynthetic gene cluster have been proposed.

## dTDP-L-Rha biosynthesis, Glc-1P => dTDP-L-Rha (module M00793, complete in this genome)
1) D-Glucose 1-phosphate => dTDP-glucose. dTTP + D-Glucose 1-phosphate <=> Diphosphate + dTDP-glucose (R02328, EC 2.7.7.24). Catalysed by glucose-1-phosphate thymidylyltransferase: FH602_03610, rfbA (FH602_15645).
2) dTDP-glucose => dTDP-4-oxo-6-deoxy-D-glucose. dTDP-glucose <=> dTDP-4-oxo-6-deoxy-D-glucose + H2O (R06513, EC 4.2.1.46). Catalysed by dTDP-glucose 4,6-dehydratase: rfbB (FH602_15640).
3) dTDP-4-oxo-6-deoxy-D-glucose <=> dTDP-4-dehydro-beta-L-rhamnose (R06514, EC 5.1.3.13). Catalysed by dTDP-4-dehydrorhamnose 3,5-epimerase: rfbC (FH602_15630).
4) dTDP-4-dehydro-beta-L-rhamnose => dTDP-L-rhamnose. dTDP-L-rhamnose + NADP+ <=> dTDP-4-dehydro-beta-L-rhamnose + NADPH + H+ (R02777, EC 1.1.1.133). Catalysed by dTDP-4-dehydrorhamnose reductase: FH602_15405, rfbD (FH602_15635).

## Further reactions
  D-Glucose 1-phosphate <=> D-Glucose 6-phosphate (R08639, EC 5.4.2.2). Catalysed by phosphoglucomutase: FH602_17395.
  1D-myo-Inositol 3-phosphate => myo-Inositol. 1D-myo-Inositol 3-phosphate + H2O <=> myo-Inositol + Orthophosphate (R01187, EC 3.1.3.25). Catalysed by myo-inositol-1(or 4)-monophosphatase: FH602_05685, FH602_06530, FH602_16555.
  D-Glucose => D-Glucose 6-phosphate. ATP + D-Glucose <=> ADP + D-Glucose 6-phosphate (R00299, EC 2.7.1.2). Catalysed by glucokinase: FH602_14805.

## Modules complete in this genome
  dTDP-L-Rha biosynthesis, Glc-1P => dTDP-L-Rha (M00793)
